# Photosynthesis > calvin cycle > ribulose-1,5-bisphosphat carboxylase/oxygenase (RuBisCo) activity > RuBisCo heterodimer

Organism: Physcomitrium patens
Source: MapMan bin assignment (PLAZA 5.0)

Photosynthesis > calvin cycle > ribulose-1,5-bisphosphat carboxylase/oxygenase (RuBisCo) activity > RuBisCo heterodimer > small subunit (24):
- LOC112272763 (ribulose bisphosphate carboxylase small subunit, chloroplastic)
- LOC112274645 (ribulose bisphosphate carboxylase small subunit, chloroplastic)
- LOC112275362 (ribulose bisphosphate carboxylase small subunit, chloroplastic)
- LOC112280122 (ribulose bisphosphate carboxylase small subunit, chloroplastic)
- LOC112280678 (ribulose bisphosphate carboxylase small subunit, chloroplastic)
- LOC112280706 (ribulose bisphosphate carboxylase small subunit, chloroplastic)
- LOC112281127 (ribulose bisphosphate carboxylase small subunit, chloroplastic)
- LOC112281851 (ribulose bisphosphate carboxylase small subunit, chloroplastic)
- LOC112289392 (ribulose bisphosphate carboxylase small subunit, chloroplastic)
- LOC112289395 (ribulose bisphosphate carboxylase small subunit, chloroplastic)
- LOC112289458 (ribulose bisphosphate carboxylase small subunit, chloroplastic)
- LOC112289708 (ribulose bisphosphate carboxylase small subunit, chloroplastic)
- LOC112289961 (ribulose bisphosphate carboxylase small subunit, chloroplastic)
- LOC112290387 (ribulose bisphosphate carboxylase small subunit, chloroplastic)
- LOC112296016 (ribulose bisphosphate carboxylase small subunit, chloroplastic)
- LOC112296165 (ribulose bisphosphate carboxylase small subunit, chloroplastic)
- LOC141044519 (ribulose bisphosphate carboxylase small subunit, chloroplastic-like)
- Pp3c10_3140
- Pp3c16_12810
- Pp3c3_20110
- Pp3c3_20140
- Pp3c3_33290
- PprbcS1
- RBCS

Identifier: 1.2.1.1
Parent bin: Photosynthesis > calvin cycle > ribulose-1,5-bisphosphat carboxylase/oxygenase (RuBisCo) activity
Child terms with annotated genes: Photosynthesis > calvin cycle > ribulose-1,5-bisphosphat carboxylase/oxygenase (RuBisCo) activity > RuBisCo heterodimer > small subunit (24)
